Organism: Couchioplanes caeruleus TL65, genome GCF_023499255.1 (Actinomycetota); 1 of 17 orthologous groups of one pathway present.

- Ycf3, Photosystem I assembly protein Ycf3, contains TPR repeats (COG5713): COUCH_RS11690 (WP_249612097.1, 1001 aa)
Not found in this genome: PsaA (COG5701), PsaB (COG5702), PsaC (COG5703), PsaD (COG5704), PsaE (COG5705), PsaF (COG5706), PsaI (COG5707), PsaJ (COG5708), PsaK (COG5709), PsaL (COG5710), PsaM (COG5711), Ycf4 (COG5712), Ycf37 (COG5714), Ycf33 (COG5715), LHCA5 (COG5743), PsaX (COG5745)

Pathway or system: Photosystem I.
